Phosphatidylcholine biosynthesis in Podarcis muralis

Class: Phospholipid metabolism. Proteins placed by automatic annotation (unreviewed entries).

Sub-pathway: phosphatidylcholine from phosphocholine
Step 1 of 2: choline-phosphate cytidylyltransferase (EC 2.7.7.15). Genes: PCYT1B (A0A670I389), PCYT1A (A0A670KGD5)
  phosphocholine + CTP + H(+) = CDP-choline + diphosphate [RHEA:18997]

Not placed at a step:
Member: phosphatidylethanolamine N-methyltransferase (EC 2.1.1.17); phosphatidyl-N-methylethanolamine N-methyltransferase (EC 2.1.1.71). Genes: PEMT (A0A670JZW3)
  a 1,2-diacyl-sn-glycero-3-phosphoethanolamine + S-adenosyl-L-methionine = a 1,2-diacyl-sn-glycero-3-phospho-N-methylethanolamine + S-adenosyl-L-homocysteine + H(+) [RHEA:11164]
  a 1,2-diacyl-sn-glycero-3-phospho-N-methylethanolamine + S-adenosyl-L-methionine = a 1,2-diacyl-sn-glycero-3-phospho-N,N-dimethylethanolamine + S-adenosyl-L-homocysteine + H(+) [RHEA:32735]
  a 1,2-diacyl-sn-glycero-3-phospho-N,N-dimethylethanolamine + S-adenosyl-L-methionine = a 1,2-diacyl-sn-glycero-3-phosphocholine + S-adenosyl-L-homocysteine + H(+) [RHEA:32739]
  1,2-di-(9Z-octadecenoyl)-sn-glycero-3-phosphoethanolamine + S-adenosyl-L-methionine = 1,2-di-(9Z-octadecenoyl)-sn-glycero-3-phospho-N-methylethanolamine + S-adenosyl-L-homocysteine + H(+) [RHEA:70619]
  1,2-di-(9Z-octadecenoyl)-sn-glycero-3-phospho-N,N-dimethylethanolamine + S-adenosyl-L-methionine = 1,2-di-(9Z-octadecenoyl)-sn-glycero-3-phosphocholine + S-adenosyl-L-homocysteine + H(+) [RHEA:70623]
  1,2-di-(9Z,12Z,15Z-octadecatrienoyl)-sn-glycero-3-phospho-N-methylethanolamine + S-adenosyl-L-methionine = 1,2-di-(9Z,12Z,15Z-octadecatrienoyl)-sn-glycero-3-phospho-N,N-dimethylethanolamine + S-adenosyl-L-homocysteine + H(+) [RHEA:70755]
  1-hexadecanoyl-2-(4Z,7Z,10Z,13Z,16Z,19Z-docosahexaenoyl)-sn-glycero-3-phospho-N,N-dimethylethanolamine + S-adenosyl-L-methionine = 1-hexadecanoyl-2-(4Z,7Z,10Z,13Z,16Z,19Z-docosahexaenoyl)-sn-glycero-3-phosphocholine + S-adenosyl-L-homocysteine + H(+) [RHEA:70771]
  1,2-di-(9Z,12Z-octadecadienoyl)-sn-glycero-3-phospho-N-methylethanolamine + S-adenosyl-L-methionine = 1,2-di-(9Z,12Z-octadecadienoyl)-sn-glycero-3-phospho-N,N-dimethylethanolamine + S-adenosyl-L-homocysteine + H(+) [RHEA:70743]
  1,2-di-(9Z,12Z,15Z-octadecatrienoyl)-sn-glycero-3-phospho-N,N-dimethylethanolamine + S-adenosyl-L-methionine = 1,2-di-(9Z,12Z,15Z-octadecatrienoyl)-sn-glycero-3-phosphocholine + S-adenosyl-L-homocysteine + H(+) [RHEA:70759]
  1-hexadecanoyl-2-(4Z,7Z,10Z,13Z,16Z,19Z-docosahexaenoyl)-sn-glycero-3-phosphoethanolamine + S-adenosyl-L-methionine = 1-hexadecanoyl-2-(4Z,7Z,10Z,13Z,16Z,19Z-docosahexaenoyl)-sn-glycero-3-phospho-N-methylethanolamine + S-adenosyl-L-homocysteine + H(+) [RHEA:70763]
  1-hexadecanoyl-2-(4Z,7Z,10Z,13Z,16Z,19Z-docosahexaenoyl)-sn-glycero-3-phospho-N-methylethanolamine + S-adenosyl-L-methionine = 1-hexadecanoyl-2-(4Z,7Z,10Z,13Z,16Z,19Z-docosahexaenoyl)-sn-glycero-3-phospho-N,N-dimethylethanolamine + S-adenosyl-L-homocysteine + H(+) [RHEA:70767]
  1,2-di-(9Z,12Z-octadecadienoyl)-sn-glycero-3-phosphoethanolamine + S-adenosyl-L-methionine = 1,2-di-(9Z,12Z-octadecadienoyl)-sn-glycero-3-phospho-N-methylethanolamine + S-adenosyl-L-homocysteine + H(+) [RHEA:70739]
  1,2-di-(9Z,12Z-octadecadienoyl)-sn-glycero-3-phospho-N,N-dimethylethanolamine + S-adenosyl-L-methionine = 1,2-di-(9Z,12Z-octadecadienoyl)-sn-glycero-3-phosphocholine + S-adenosyl-L-homocysteine + H(+) [RHEA:70747]
  1,2-di-(9Z-octadecenoyl)-sn-glycero-3-phospho-N-methylethanolamine + S-adenosyl-L-methionine = 1,2-di-(9Z-octadecenoyl)-sn-glycero-3-phospho-N,N-dimethylethanolamine + S-adenosyl-L-homocysteine + H(+) [RHEA:46112]
  1,2-di-(9Z,12Z,15Z-octadecatrienoyl)-sn-glycero-3-phosphoethanolamine + S-adenosyl-L-methionine = 1,2-di-(9Z,12Z,15Z-octadecatrienoyl)-sn-glycero-3-phospho-N-methylethanolamine + S-adenosyl-L-homocysteine + H(+) [RHEA:70751]
